Target: TTC39A
Organism: Homo sapiens
Evidence: text mining, prediction, high-throughput screens or automatic expansion of pathway diagrams; not curated as such by hand
Identifier: Q5SRH9
Protein name: Tetratricopeptide repeat protein 39A

Text-mined or predicted regulation:
1. Transcription factors without a cited paper, each regulates transcription of TTC39A: ADNP, BATF, BHLHE22, ESR2, ESRRA, KLF13, MNT, NFE2L1, NFKB1, NFKB2, NR2F1, NR2F2, NR5A2, PBX2, PKNOX1, RELB, TFAP2A, ZBTB7A, ZNF92 [ReMap, DoRothEA confidence D]; CTCF, E2F1, EGR1, ETS1, FOS, FOXA1, GATA2, GATA3, MITF, SPI1, STAT1, TFAP2C [PAZAR, DoRothEA confidence D]; EBF1 [ENCODE-distal]; ESR1 [PAZAR, ReMap, DoRothEA confidence B]; VDR [ARACNe-GTEx, PAZAR, DoRothEA confidence D]